A KEGG organism pathway
Organism: Paracoccus saliphilus (Prokaryotes > Bacteria > Alphaproteobacteria > Paracoccus)
Derived from the reference map by orthology, which does not show that the pathway is active here.

Reactions:
L-Glutamate => L-Glutamyl 5-phosphate. ATP + L-Glutamate <=> ADP + L-Glutamyl 5-phosphate (R00239, EC 2.7.2.11). Catalysed by glutamate 5-kinase: JHX88_08735.
L-Glutamyl 5-phosphate => L-Glutamate 5-semialdehyde. L-Glutamate 5-semialdehyde + Orthophosphate + NADP+ <=> L-Glutamyl 5-phosphate + NADPH + H+ (R03313, EC 1.2.1.41). Catalysed by glutamate-5-semialdehyde dehydrogenase: JHX88_06390.

The pathway described above: Carbapenem biosynthesis - Paracoccus saliphilus
KEGG pathway psap00332
Class: Metabolism > Biosynthesis of other secondary metabolites

Carbapenems are broad-spectrum beta-lactam antibiotics, which are often considered as the antibiotics of last resort. A naturally occurring carbapenem, thienamycin, was first discovered in Streptomyces cattleya. This diagram shows how a simple carbapenem, carbapenem-3-carboxylate, is synthesized from malonyl-CoA and pyrroline-5-carboxylate. For structurally complex carbapenems, such as thienamycin, olivanic acid, epi-thienamycin and carbapenems of the OA-6129 group, uncertainty remains about the mechanism and timing for the inversion of the C-5 carbapenam bridgehead, the desaturation of the C-2/C-3 bond and the attachment of the C-2 and C-6 side chains.
